Organism: Dokdonella koreensis DS-123. Proteins placed by automatic annotation (unreviewed entries).

Sub-pathway: thiamine phosphate from 4-amino-2-methyl-5-diphosphomethylpyrimidine and 4-methyl-5-(2-phosphoethyl)-thiazole
Step 1 of 1: thiamine phosphate synthase (EC 2.5.1.3). Genes: thiE (I596_851, A0A160DRQ4)
  2-(2-carboxy-4-methylthiazol-5-yl)ethyl phosphate + 4-amino-2-methyl-5-(diphosphooxymethyl)pyrimidine + 2 H(+) = thiamine phosphate + CO2 + diphosphate [RHEA:47848]
  2-[(2R,5Z)-2-carboxy-4-methylthiazol-5(2H)-ylidene]ethyl phosphate + 4-amino-2-methyl-5-(diphosphooxymethyl)pyrimidine + 2 H(+) = thiamine phosphate + CO2 + diphosphate [RHEA:47844]
  4-methyl-5-(2-phosphooxyethyl)-thiazole + 4-amino-2-methyl-5-(diphosphooxymethyl)pyrimidine + H(+) = thiamine phosphate + diphosphate [RHEA:22328]

Sub-pathway: thiamine diphosphate from thiamine phosphate
Step 1 of 1: thiamine-phosphate kinase (EC 2.7.4.16). Genes: thiL (I596_637, A0A167GKV6)
  thiamine phosphate + ATP = thiamine diphosphate + ADP [RHEA:15913]

Not placed at a step:
Member: phosphomethylpyrimidine synthase (EC 4.1.99.17). Genes: thiC (I596_951, A0A160DSU1)
  5-amino-1-(5-phospho-beta-D-ribosyl)imidazole + S-adenosyl-L-methionine = 4-amino-2-methyl-5-(phosphooxymethyl)pyrimidine + CO + 5'-deoxyadenosine + formate + L-methionine + 3 H(+) [RHEA:24840]
Member: thiazole synthase (EC 2.8.1.10). Genes: thiG (I596_923, A0A160DSB2)
  [ThiS sulfur-carrier protein]-C-terminal-Gly-aminoethanethioate + 2-iminoacetate + 1-deoxy-D-xylulose 5-phosphate = [ThiS sulfur-carrier protein]-C-terminal Gly-Gly + 2-[(2R,5Z)-2-carboxy-4-methylthiazol-5(2H)-ylidene]ethyl phosphate + 2 H2O + H(+) [RHEA:26297]
Other members. Genes: I596_2708 (A0A160DXK3)

Pathway: thiamine diphosphate biosynthesis (cofactor biosynthesis) in Dokdonella koreensis DS-123.
